Rcvrn
Organism: Mus musculus (translated from human by orthology)
Identifier: P34057
Protein name: Recoverin

Regulation collected from pathway and interaction resources:
Grk1 acts on Rcvrn [HPRD, PhosphoPoint, SPIKE; PMID 9753452, 16713569]
Grk2 (G protein-coupled receptor kinase 2) acts on Rcvrn [HPRD, PhosphoPoint, SPIKE; PMID 12507501, 16713569]
Grk5 (G protein-coupled receptor kinase 5) acts on Rcvrn [HPRD, PhosphoPoint, SPIKE; PMID 12507501, 16713569]
Grk6 acts on Rcvrn [HPRD, PhosphoPoint, SPIKE; PMID 12507501, 16713569]
Nr1d1 (Nuclear receptor subfamily 1 group D member 1) represses transcription of Rcvrn [ExTRI, NTNU.Curated; PMID 21408158]
Rbpj (Recombining binding protein suppressor of hairless) induces transcription of Rcvrn [TFactS; PMID 15979417]
Binding partners, no direction known: Cav1 [HPRD, SPIKE; PMID 12507501, 16713569]; Pqbp1 [HPRD, SPIKE; PMID 16713569]